Clusters of the STRING functional association network
Organism: Candidatus Nitrosopelagicus brevis

Mixed, incl. Zinc finger, SWIM-type, and PEFG-CTERM domain: T478_RS02915, T478_RS02925, T478_RS02930, T478_RS02935, T478_RS02945
Mixed, incl. Winged helix-turn-helix, and Sequence-specific DNA binding: T478_RS00145, T478_RS00150, T478_RS00155, T478_RS00160, T478_RS00165
Transcription, DNA-templated, and Proteasome: T478_RS00405, T478_0250, rpoH, rpoB, rpoA2, T478_RS01880, rpoA, rpoE, tfb, T478_RS03535, rpoK, psmB-2, T478_RS04230, tbp, T478_RS05205, T478_RS05280, tbp-2, tfe, psmB, T478_RS07150, T478_RS07155, tfb-2
Transcription, DNA-templated: T478_RS00405, T478_0250, rpoH, rpoB, rpoA2, rpoA, rpoE, rpoK, T478_RS04230, tbp, T478_RS05280, tbp-2, tfe, T478_RS07150, T478_RS07155
RNA polymerase: T478_0250, rpoH, rpoB, rpoA2, rpoA, rpoK, T478_RS04230
Exosome, and Ribosome biogenesis: T478_RS01805, T478_RS01985, rrp4, rrp41, rrp42, T478_RS02010, spt4, dnaG, T478_RS05265, T478_RS05270, T478_RS05275, rplX-2, csl4, nep1, polC
Exosome, and rRNA base methylation: T478_RS01805, rrp4, rrp41, rrp42, csl4, nep1
Mixed, incl. Elongation factor, and DNA catabolic process: spt4, T478_RS05265, T478_RS05270, T478_RS05275, rplX-2, polC
tRNA aminoacylation, and glutaminyl-tRNA synthase (glutamine-hydrolyzing) activity: glyS, trpS, pheS, pheT, valS, T478_RS03770, gatB, gatA, T478_RS03785, T478_RS03790, T478_RS03795, aspS, thrS, metG, cysS, argS, aspS-2, ileS, T478_RS04890, alaS, leuS, hisS, tyrS
tRNA aminoacylation: glyS, trpS, pheS, pheT, valS, thrS, metG, cysS, argS, ileS, T478_RS04890, alaS, leuS, hisS, tyrS
Aminoacyl-tRNA synthetase, class Ia, and Aminoacyl-tRNA synthetase, class I, conserved site: valS, argS, ileS, alaS, leuS
methionyl-tRNA aminoacylation, and phenylalanyl-tRNA aminoacylation: trpS, pheS, pheT, metG, T478_RS04890, tyrS
glutaminyl-tRNA synthase (glutamine-hydrolyzing) activity, and aspartyl-tRNA aminoacylation: gatB, gatA, T478_RS03785, aspS, aspS-2
Mixed, incl. Sm domain, and Armadillo-type fold: T478_RS00475, T478_RS04995, T478_RS05240, T478_RS06120, T478_RS06930
Mixed, incl. GTPase of unknown function C-terminal, and Elongation factor Tu domain 2: T478_RS02295, T478_RS03045, T478_RS07545, T478_RS03055, T478_RS03060, T478_RS03645
Protein folding, and Response to oxidative stress: T478_RS07425, grpE, dnaK, dnaJ, T478_RS01505, msrA, T478_RS07795, T478_RS07805, T478_RS02920, msrB, sodA, trxA, thsB
Protein folding: T478_RS07425, grpE, dnaK, dnaJ, T478_RS07805, thsB
EKC/KEOPS complex, and Adenylate kinase activity: T478_RS01100, cgi121, kae1, ychF, T478_RS06160, tgtA
Mixed, incl. Phosphotransferase activity, phosphate group as acceptor, and Protein targeting: thiL, T478_RS03145, T478_RS05430, T478_RS05435, T478_RS05445, T478_RS07745, T478_RS07750, adkA, secY, ftsY, T478_RS05515, T478_RS06585, tmk
Protein targeting, and Thiamine metabolism: thiL, T478_RS05445, T478_RS07750, adkA, secY, ftsY
DNA metabolic process, and Helicase activity: T478_RS00010, polB, priL, priS, T478_RS00480, T478_RS00490, T478_RS00485, scpB, T478_RS01905, T478_RS02020, T478_RS02045, T478_RS02230, T478_RS02600, dbh, T478_RS02665, T478_RS02900, T478_RS03140, T478_RS03150, fen, T478_RS04250, lig, T478_RS04260, endA-2, T478_RS04520, T478_RS04970, T478_RS07730, T478_RS04975, T478_RS04980, mre11, T478_RS04990, radA, rnhB, T478_RS05330, T478_RS05970, hel308, T478_RS05980, T478_RS05985, rfc, pcn
Mixed, incl. DNA replication, and DNA recombination: T478_RS00010, polB, priL, priS, T478_RS00480, T478_RS00490, T478_RS00485, T478_RS02020, T478_RS02230, T478_RS02600, dbh, T478_RS02900, T478_RS03140, T478_RS03150, fen, T478_RS04250, lig, T478_RS04260, endA-2, T478_RS04520, radA, rnhB, T478_RS05330, T478_RS05980, rfc, pcn
DNA replication, and DNA recombination: T478_RS00010, polB, priL, priS, T478_RS00490, T478_RS02020, T478_RS02230, dbh, T478_RS03140, T478_RS03150, fen, radA, rnhB, T478_RS05330, T478_RS05980, rfc, pcn
DNA replication, and DNA recombination: T478_RS00010, polB, priL, priS, dbh, T478_RS03140, fen, radA, T478_RS05980, rfc, pcn
DNA replication: polB, priL, priS, T478_RS03140, fen, pcn
Mixed, incl. DNA recombination, and tRNA-splicing endonuclease: T478_RS04250, lig, T478_RS04260, endA-2, T478_RS04520
Chromosome segregation, and Double-strand break repair: scpB, T478_RS01905, T478_RS02045, T478_RS02665, T478_RS04970, T478_RS07730, T478_RS04975, T478_RS04980, mre11, T478_RS04990
Double-strand break repair, and DNA helicase activity: T478_RS07730, T478_RS04975, T478_RS04980, mre11, T478_RS04990
glutaminyl-tRNA synthase (glutamine-hydrolyzing) activity, and CDC48, domain 2: gatE, gatD, T478_RS00555, T478_RS00565, T478_RS03545
Mostly uncharacterized, incl. Peptidyl-amino acid modification, and Topoisomerase: T478_RS01770, T478_RS01775, T478_RS07685, T478_RS01790, top6B, top6A, T478_RS02625, artG, T478_RS03100, T478_RS03105, T478_RS03115, T478_RS04420, T478_RS04425, lysW/argW, lysX-2, dph5, T478_RS05170, T478_RS05165, T478_RS06295, dph2, tiaS, T478_RS06450, T478_RS06455, T478_RS06460, T478_RS06465, T478_RS06470, nac, T478_RS06485, T478_RS06490, hflX, T478_RS06500
Mixed, incl. Topoisomerase, and FMN metabolic process: T478_RS01770, T478_RS01775, T478_RS07685, T478_RS01790, top6B, top6A, T478_RS04420, T478_RS04425, lysW/argW, lysX-2, dph5, T478_RS05170, T478_RS05165, T478_RS06295, dph2, tiaS
Mixed, incl. FMN metabolic process, and Peptidyl-histidine modification: T478_RS04420, T478_RS04425, lysW/argW, lysX-2, dph5, T478_RS05170, T478_RS05165, T478_RS06295, dph2, tiaS
FMN metabolic process, and ATP-grasp fold, RimK-type: lysW/argW, lysX-2, dph5, T478_RS05170, T478_RS05165
Mixed, incl. Topoisomerase, and Domain of unknown function DUF5679: T478_RS01770, T478_RS01775, T478_RS07685, T478_RS01790, top6B, top6A
Mixed, incl. SpoVT / AbrB like domain, and UbiD decarboxylyase family: T478_RS06450, T478_RS06455, T478_RS06460, T478_RS06465, T478_RS06470, nac, T478_RS06485, T478_RS06490, hflX, T478_RS06500
Mixed, incl. SpoVT / AbrB like domain, and PUA domain: nac, T478_RS06485, T478_RS06490, hflX, T478_RS06500
Mixed, incl. UbiD decarboxylyase family, and Zinc-binding dehydrogenase: T478_RS06450, T478_RS06455, T478_RS06460, T478_RS06465, T478_RS06470
Mixed, incl. Envelope, and CDC48, domain 2: T478_RS02485, T478_RS02490, pth2, T478_RS02515, truD
Mixed, incl. Cytokinesis, and Multicopper oxidase: T478_RS03020, dusB, T478_RS07735, T478_RS05030, T478_RS05040, T478_RS05045
Biosynthesis of amino acids: thrB, ilvE, T478_RS01075, leuC-2, leuD-2, leuC, leuD, T478_RS02300, T478_RS02305, aroC, aroA, aroK, aroE, aroD, serB, ilvC, thrC, ilvA, hisI, ilvD, T478_RS03870, T478_RS03875, trpD, trpB, trpA, T478_RS04110, T478_RS04360, T478_RS04365, ilvN, ilvB, ilvE-2, pheA, T478_RS06315, hisG, hisD, hisC, T478_RS06340, hisB, hisH, hisA, hisF, thrC-2, asd, T478_RS07140
